Pathway: Selenocompound metabolism - Morus notabilis
KEGG pathway mnt00450
Organism: Morus notabilis (Eukaryotes > Plants > Eudicots > Mulberry family)
Derived from the reference map by orthology, which does not show that the pathway is active here.
Only part of this genome's gene assignments is listed here.
Class: Metabolism > Metabolism of other amino acids

Reactions
L-Selenocysteine => L-Alanine + Hydrogen selenide. L-Selenocysteine + Reduced acceptor <=> Hydrogen selenide + L-Alanine + Acceptor (R03599, EC 4.4.1.16). Catalysed by cysteine desulfurase / selenocysteine lyase: 21402700.
Selenate => Adenylyl selenate. ATP + Selenate <=> Diphosphate + Adenylyl selenate (R04929, EC 2.7.7.4). Catalysed by 3'-phosphoadenosine 5'-phosphosulfate synthase: 21396515, 21399105.
L-Selenocystathionine => Selenohomocysteine. L-Selenocystathionine + H2O <=> Selenohomocysteine + Ammonia + Pyruvate (R04941, EC 4.4.1.13). Catalysed by cysteine-S-conjugate beta-lyase: 21384734.
Selenohomocysteine => L-Selenomethionine. Selenohomocysteine + 5-Methyltetrahydropteroyltri-L-glutamate <=> L-Selenomethionine + Tetrahydropteroyltri-L-glutamate (R09365, EC 2.1.1.14). Catalysed by 5-methyltetrahydropteroyltriglutamate--homocysteine methyltransferase: 21392700, 21412760.
L-Selenomethionine => Methaneselenol. L-Selenomethionine + H2O <=> Methaneselenol + Ammonia + 2-Oxobutanoate (R04770, EC 4.4.1.11). Catalysed by methionine-gamma-lyase: 21398445.
L-Selenomethionine <=> Se-Methylselenomethionine. S-Adenosyl-L-methionine + L-Selenomethionine <=> S-Adenosyl-L-homocysteine + Se-Methylselenomethionine (R04772, EC 2.1.1.12). Catalysed by methionine S-methyltransferase: 21399522.
L-Selenomethionine => Selenomethionyl-tRNA(Met). ATP + L-Selenomethionine + tRNA(Met) <=> AMP + Diphosphate + Selenomethionyl-tRNA(Met) (R04773, EC 6.1.1.10). Catalysed by methionyl-tRNA synthetase: 21387357, 21390440, 21409004.
Selenite => Hydrogen selenide. Hydrogen selenide + 3 NADP+ + 3 H2O <=> Selenite + 3 NADPH + 5 H+ (R03596, EC 1.8.1.9). Catalysed by thioredoxin reductase (NADPH): 21390466, 21394537.
Methylselenic acid => Methaneselenol. 2 NADPH + 2 H+ + Methylselenic acid <=> 2 NADP+ + 2 H2O + Methaneselenol (R09372, EC 1.8.1.9). Catalysed by thioredoxin reductase (NADPH): 21390466, 21394537.
